Minicystis-rosea (paromita98/RECONSTRUCTION-OF-GENOME-SCALE-METABOLIC-MODEL): chlorogenic acid biosynthesis I
Organism: Minicystis rosea
8 reactions and 6 genes.

1. 4-Coumarate:CoA ligase (AMP-forming), EC 6.2.1.12
   ATP + CoA + 4-Coumarate -> H+ + AMP + PPi + 4-Coumaroyl-CoA  (cytosol)
   Genes: NZ_CP016211_1_5548395_5550164
   KEGG R01616; MetaNetX MNXR94998

2. Caffeate:CoA ligase (AMP-forming), EC 6.2.1.12
   ATP + CoA + Caffeate -> H+ + AMP + PPi + Caffeoyl-CoA  (cytosol)
   Genes: NZ_CP016211_1_5548395_5550164
   KEGG R01943; MetaNetX MNXR96446

3. S-Adenosyl-L-methionine:caffeoyl-CoA 3-O-methyltransferase, EC 2.1.1.104
   S-Adenosyl-L-methionine + Caffeoyl-CoA <-> H+ + S-Adenosyl-homocysteine + Feruloyl-CoA  (cytosol)
   Genes: NZ_CP016211_1_8701292_8700666
   KEGG R01942; MetaNetX MNXR107243

4. S-adenosyl-L-methionine:caffeoyl-CoA 3-O-methyltransferase, EC 2.1.1.104
   S-Adenosyl-L-methionine + 5-Hydroxyferuloyl-CoA <-> 2 H+ + S-Adenosyl-homocysteine + Sinapoyl-CoA  (cytosol)
   Genes: NZ_CP016211_1_8701292_8700666
   KEGG R06578; MetaNetX MNXR110365

5. Ferulate:CoA ligase (AMP-forming), EC 6.2.1.12
   ATP + CoA + Ferulate -> H+ + AMP + PPi + Feruloyl-CoA  (cytosol)
   Genes: NZ_CP016211_1_13304001_13305551 or NZ_CP016211_1_4373717_4372296 or NZ_CP016211_1_5282136_5280625 or NZ_CP016211_1_5548395_5550164 or NZ_CP016211_1_8035431_8036960
   KEGG R02194; MetaNetX MNXR99582

6. Sinapate:CoA ligase (AMP-forming), EC 6.2.1.12
   ATP + CoA + Sinapate -> H+ + AMP + PPi + Sinapoyl-CoA  (cytosol)
   Genes: NZ_CP016211_1_5548395_5550164
   KEGG R02221; MetaNetX MNXR107386

7. trans-Cinnamate:CoA ligase (AMP-forming), EC 6.2.1.12
   ATP + CoA + (E)-Cinnamate -> H+ + AMP + PPi + Cinnamoyl-CoA  (cytosol)
   Genes: NZ_CP016211_1_5548395_5550164
   KEGG R02255; MetaNetX MNXR107411

8. 4-coumarate:CoA ligase (AMP-forming), EC 6.2.1.12
   ATP + CoA + 5-Hydroxyferulate -> AMP + PPi + 5-Hydroxyferuloyl-CoA  (cytosol)
   Genes: NZ_CP016211_1_5548395_5550164
   KEGG R06583; MetaNetX MNXR110369

Genes: NZ_CP016211_1_5548395_5550164, NZ_CP016211_1_8701292_8700666, NZ_CP016211_1_13304001_13305551, NZ_CP016211_1_4373717_4372296, NZ_CP016211_1_5282136_5280625, NZ_CP016211_1_8035431_8036960